luteolin biosynthesis

Organism: Cicer arietinum ICC4958
Source: Carietinum_icc4958Cyc enzyme list, placed on PMN pathways by enzyme name (computationally predicted pathway/genome database)

Identifier: PWY-5060
Pathway class: Flavone Biosynthesis
Linked pathways: (2S)-naringenin -> flavonoid biosynthesis
Evidence in the reference record: experimental
References: PMID 10652133, 3738520, 11130659, 11516175, 16137727, 2221917, 12782296, 11773526

Summary (from the reference record of this pathway):
General background: Flavones such as apigenin and luteolin represent one of the most abundant and important subclasses of the 9000 flavonoids described so far [PMID 10652133]. Flavones belong to the most widespread compounds in plants and have been found in all major land-plant lineages. The biosynthesis of flavones has been studied intensively because of their contribution to unique physiological and developmental processes in plants. Luteolin has a defined role as a signalling molecule involved in the induction and expression of nodulation genes [PMID 3738520]. Flavones in general have been demonstrated to be significantly involved in the evolvement of the preferred attractant for bee pollinators, i.e. blue flower colours which are restricted to the higher developed angiosperm plant families [PMID 11130659]. In addition, flavones possess antioxidative activity [PMID 11516175] frequently employed in the prevention of cancer and coronary heart disease [PMID 16137727]. About the pathway: The oxidation of flavanones to flavones is catalyzed by flavone synthases introducing a double bound between the C atoms 2 and 3 of the C-ring. Interestingly, the biosynthesis of flavone is carried out by two completely different flavone synthases, i.e. flavone synthase I (EC 1.14.11.22) and flavone synthase II. While flavone synthase II (FNS II), a membrane bound cytochrome P450 dependent monooxygenase is found in many plant families the soluble dioxygenase flavone synthase I (FNS I) has only been isolated from members of the Apiacea family to date [PMID 2221917]. FNS I belongs to the family of 2-oxoglutarate-dependent dioxygenases which are involved in many different metabolic processes of plants, bacteria, fungi and animals [PMID 11516175]. Among the five 2-oxoglutarate-dependent enzymes involved in flavonoid biosynthesis (compare flavonol biosynthesis) FNS I is considered highly pathway specific because of its distinct substrate specificity [PMID 12782296]. The flavone synthases I and II catalyze the 2,3-desaturation of the flavanone in one step, i.e. the formation of apigenin from naringnin and luteollin from eriodictyol, respectively (this pathway). Although it had been suggested that FSN I may catalyze a sequential C3 hydroxylation and dehydration a vicinal desaturation without the release of a free intermediate was experimentally verified [PMID 12782296]. The formation of the dihydroxylated B-ring compound luteolin requires an additional hydroxylation step carried out by the cytochrome P450 dependent monooxygenase flavonoid 3'(β)-hydroxylase [PMID 11773526]. The two possible routes leading to luteolin (via eridictyol or apigenin) are displayed in this pathway.

Reactions in order:
1. (2S)-naringenin + 2-oxoglutarate + dioxygen => apigenin + succinate + CO2 + H2O + H+ (EC 1.14.11.22; RXN-7686)
   no enzyme is linked to this step in the database
2. (2S)-naringenin + dioxygen + NADPH => apigenin + NADP+ + 2 H2O (EC 1.14.13; RXN-7650)
   enzyme: apigenin synthase, encoded by Ca_18467
3. apigenin + a reduced [NADPH-hemoprotein reductase] + dioxygen => luteolin + an oxidized [NADPH-hemoprotein reductase] + H2O (EC 1.14.14.82; RXN66-587)
   no enzyme is linked to this step in the database
   follows step 1
4. (2S)-naringenin + dioxygen + NADPH => (2S)-eriodictyol + NADP+ + H2O (EC 1.14.14.82; RXN-7652)
   enzyme: flavonoid 3'-monooxygenase, encoded by Ca_24495, Ca_25261, Ca_02924, Ca_09744, Ca_10220, Ca_21382
5. (2S)-eriodictyol + 2-oxoglutarate + dioxygen => luteolin + succinate + CO2 + H2O (EC 1.14.11.22; RXN-7687)
   no enzyme is linked to this step in the database
6. H+ + (2S)-eriodictyol + NADPH + dioxygen => luteolin + NADP+ + 2 H2O (EC 1.14.13; RXN-7653)
   no enzyme is linked to this step in the database
   follows step 4

Genes (7): Ca_18467, Ca_24495, Ca_25261, Ca_02924, Ca_09744, Ca_10220, Ca_21382
